Organism: Phanerochaete carnosa HHB-10118-sp. Proteins placed by automatic annotation (unreviewed entries).

Sub-pathway: L-histidine from 5-phospho-alpha-D-ribose 1-diphosphate
Step 1 of 9: ATP phosphoribosyltransferase (EC 2.4.2.17). Genes: PHACADRAFT_265657 (K5VSZ8)
  1-(5-phospho-beta-D-ribosyl)-ATP + diphosphate = 5-phospho-alpha-D-ribose 1-diphosphate + ATP [RHEA:18473]
Step 3 of 9: phosphoribosyl-AMP cyclohydrolase (EC 3.5.4.19); phosphoribosyl-ATP diphosphatase (EC 3.6.1.31); histidinol dehydrogenase (EC 1.1.1.23). Genes: PHACADRAFT_113598 (K5WJB8)
  1-(5-phospho-beta-D-ribosyl)-5'-AMP + H2O = 1-(5-phospho-beta-D-ribosyl)-5-[(5-phospho-beta-D-ribosylamino)methylideneamino]imidazole-4-carboxamide [RHEA:20049]
  1-(5-phospho-beta-D-ribosyl)-ATP + H2O = 1-(5-phospho-beta-D-ribosyl)-5'-AMP + diphosphate + H(+) [RHEA:22828]
  L-histidinol + 2 NAD(+) + H2O = L-histidine + 2 NADH + 3 H(+) [RHEA:20641]
Step 4 of 9: 1-(5-phosphoribosyl)-5-[(5-phosphoribosylamino)methylideneamino]imidazole-4-carboxamide isomerase (EC 5.3.1.16). Genes: PHACADRAFT_136930 (K5WJ01)
  1-(5-phospho-beta-D-ribosyl)-5-[(5-phospho-beta-D-ribosylamino)methylideneamino]imidazole-4-carboxamide = 5-[(5-phospho-1-deoxy-D-ribulos-1-ylimino)methylamino]-1-(5-phospho-beta-D-ribosyl)imidazole-4-carboxamide [RHEA:15469]
Step 5 of 9: imidazole glycerol-phosphate synthase (EC 4.3.2.10); glutaminase (EC 3.5.1.2). Genes: PHACADRAFT_168512 (K5WPF3)
  5-[(5-phospho-1-deoxy-D-ribulos-1-ylimino)methylamino]-1-(5-phospho-beta-D-ribosyl)imidazole-4-carboxamide + L-glutamine = D-erythro-1-(imidazol-4-yl)glycerol 3-phosphate + 5-amino-1-(5-phospho-beta-D-ribosyl)imidazole-4-carboxamide + L-glutamate + H(+) [RHEA:24793]
  L-glutamine + H2O = L-glutamate + NH4(+) [RHEA:15889]
Step 8 of 9: histidinol-phosphatase (EC 3.1.3.15). Genes: PHACADRAFT_91769 (K5VYW4)
  L-histidinol phosphate + H2O = L-histidinol + phosphate [RHEA:14465]

Pathway: L-histidine biosynthesis (amino-acid biosynthesis) in Phanerochaete carnosa HHB-10118-sp.
